Protein biosynthesis > organelle machinery > plastidial ribosome > plastidial ribosome-associated proteins > ribosome biogenesis GTPase (RgbA)
Oryza sativa ssp. indica, MapMan bin assignment (PLAZA 5.0)

Identifier: 17.7.2.3.7
Parent bin: Protein biosynthesis > organelle machinery > plastidial ribosome > plastidial ribosome-associated proteins

Genes assigned to this bin (1):
- OsR498G0510898600.01
